A KEGG organism pathway
Organism: Numida meleagris (helmeted guineafowl) (Eukaryotes > Animals > Birds > Galliformes)
The steps and any description are KEGG's general ones. This genome's genes are matched to them by orthology.

Reaction sequence 1:
1. Pantothenate => D-4'-Phosphopantothenate. ATP + Pantothenate <=> ADP + D-4'-Phosphopantothenate (R03018, EC 2.7.1.33). Catalysed by type II pantothenate kinase: PANK2 (110397562), PANK1 (110399629), PANK3 (110405372).
2. D-4'-Phosphopantothenate => (R)-4'-Phosphopantothenoyl-L-cysteine. ATP + D-4'-Phosphopantothenate + L-Cysteine <=> AMP + Diphosphate + (R)-4'-Phosphopantothenoyl-L-cysteine (R04230, EC 6.3.2.51). Catalysed by phosphopantothenate---cysteine ligase (ATP): PPCS (110408744).
3. (R)-4'-Phosphopantothenoyl-L-cysteine => Pantetheine 4'-phosphate. (R)-4'-Phosphopantothenoyl-L-cysteine <=> Pantetheine 4'-phosphate + CO2 (R03269, EC 4.1.1.36). Catalysed by phosphopantothenoylcysteine decarboxylase: PPCDC (110404006).
4. Pantetheine 4'-phosphate <=> Dephospho-CoA. ATP + Pantetheine 4'-phosphate <=> Diphosphate + Dephospho-CoA (R03035, EC 2.7.7.3). Catalysed by phosphopantetheine adenylyltransferase / dephospho-CoA kinase: COASY (110388419).
5. Dephospho-CoA => CoA. ATP + Dephospho-CoA <=> ADP + CoA (R00130, EC 2.7.1.24). Catalysed by phosphopantetheine adenylyltransferase / dephospho-CoA kinase: COASY.

Reaction sequence 2:
1. Uracil <=> 5,6-Dihydrouracil. 5,6-Dihydrouracil + NADP+ <=> Uracil + NADPH + H+ (R00978, EC 1.3.1.2). Catalysed by dihydropyrimidine dehydrogenase (NADP+): DPYD (110402541).
2. 5,6-Dihydrouracil => 3-Ureidopropionate. 5,6-Dihydrouracil + H2O <=> 3-Ureidopropionate (R02269, EC 3.5.2.2). Catalysed by dihydropyrimidinase: DPYS (110393343).
3. 3-Ureidopropionate => beta-Alanine. 3-Ureidopropionate + H2O <=> beta-Alanine + CO2 + Ammonia (R00905, EC 3.5.1.6). Catalysed by beta-ureidopropionase: UPB1 (110406401).
4. New starting compound: Thymine => (R)-5,6-Dihydrothymine. (R)-5,6-Dihydrothymine + NADP+ <=> Thymine + NADPH + H+ (R01415, EC 1.3.1.2). Catalysed by dihydropyrimidine dehydrogenase (NADP+): DPYD.
5. (R)-5,6-Dihydrothymine => (R)-3-Ureidoisobutyrate. (R)-5,6-Dihydrothymine + H2O <=> (R)-3-Ureidoisobutyrate (R03055, EC 3.5.2.2). Catalysed by dihydropyrimidinase: DPYS.
6. (R)-3-Ureidoisobutyrate => (R)-3-Amino-2-methylpropanoate. (R)-3-Ureidoisobutyrate + H2O <=> (R)-3-Amino-2-methylpropanoate + CO2 + Ammonia (R04666, EC 3.5.1.6). Catalysed by beta-ureidopropionase: UPB1.

Further reactions:
L-Valine <=> 3-Methyl-2-oxobutanoic acid. L-Valine + 2-Oxoglutarate <=> 3-Methyl-2-oxobutanoic acid + L-Glutamate (R01214, EC 2.6.1.42). Catalysed by branched-chain amino acid aminotransferase: 110391357, BCAT1 (110396066).
L-Aspartate => beta-Alanine. L-Aspartate <=> beta-Alanine + CO2 (R00489, EC 4.1.1.11). Catalysed by sulfinoalanine decarboxylase / aspartate 1-decarboxylase: CSAD (110390897), GADL1 (110394148).
3-Aminopropanal => beta-Alanine. 3-Aminopropanal + NAD+ + H2O <=> beta-Alanine + NADH + H+ (R00904, EC 1.2.1.3). Catalysed by aldehyde dehydrogenase (NAD+): ALDH2 (110406630), ALDH3A2 (110407636).
Pantetheine 4'-phosphate <=> Dephospho-CoA. Dephospho-CoA + H2O <=> Pantetheine 4'-phosphate + AMP (R03036, EC 3.6.1.9). Catalysed by ectonucleotide pyrophosphatase/phosphodiesterase family member 1/3: ENPP3 (110395304), ENPP1 (110396372).
CoA + Apo-[acyl-carrier protein] => Acyl-carrier protein + Adenosine 3',5'-bisphosphate. CoA + Apo-[acyl-carrier protein] <=> Adenosine 3',5'-bisphosphate + Acyl-carrier protein (R01625, EC 2.7.8.-). Catalysed by 4'-phosphopantetheinyl transferase: AASDHPPT (110389697).
Pantetheine => Pantetheine 4'-phosphate. ATP + Pantetheine <=> ADP + Pantetheine 4'-phosphate (R02971, EC 2.7.1.33). Catalysed by type II pantothenate kinase: PANK2, PANK1, PANK3.
Pantetheine => Pantothenate. Pantetheine + H2O <=> Pantothenate + Cysteamine (R02973, EC 3.5.1.92). Catalysed by pantetheine hydrolase: 110396026.
N-((R)-Pantothenoyl)-L-cysteine => (R)-4'-Phosphopantothenoyl-L-cysteine. ATP + N-((R)-Pantothenoyl)-L-cysteine <=> ADP + (R)-4'-Phosphopantothenoyl-L-cysteine (R04391, EC 2.7.1.33). Catalysed by type II pantothenate kinase: PANK2, PANK1, PANK3.

Name of this pathway: Pantothenate and CoA biosynthesis - Numida meleagris (helmeted guineafowl)
KEGG pathway nmel00770
Class: Metabolism > Metabolism of cofactors and vitamins

Modules complete in this genome:
Pyrimidine degradation, uracil => beta-alanine, thymine => 3-aminoisobutanoate (M00046)
Coenzyme A biosynthesis, pantothenate => CoA (M00120)
